AGORA2 Mogibacterium timidum ATCC 33093: Arginine and proline metabolism
Organism: Mogibacterium timidum ATCC 33093
15 reactions and 27 genes.
Reactions are grouped by the subsystem they have in other AGORA2 strains.

1. 1-Pyrroline-4-hydroxy-2-carboxylate aminohydrolase (decyclizing), EC 3.5.4.22
   1-Pyrroline-4-hydroxy-2-carboxylate + H2O + H+ <=> 2,5-Dioxopentanoate + Ammonium  (cytoplasm)
   Genes: g.212219.CDS.779
   MetaNetX MNXR93752

2. 5-Aminopentanoate:lipoate oxidoreductase (cyclizing), EC 1.4.1.12, 1.21.4.1
   5-Aminopentanoate + Lipoate <=> dihydrolipoate + H+ + D-proline  (cytoplasm)
   Genes: g.212219.CDS.256 or g.212219.CDS.1506 or g.212219.CDS.1342 or g.212219.CDS.1172 or g.212219.CDS.18 or g.212219.CDS.791 or g.212219.CDS.280 or g.212219.CDS.816 or g.212219.CDS.1551 or g.212219.CDS.94 or g.212219.CDS.1499 or g.212219.CDS.1532 or g.212219.CDS.791 or g.212219.CDS.280 or g.212219.CDS.1551 or g.212219.CDS.816 or g.212219.CDS.1532 or g.212219.CDS.1499 or g.212219.CDS.94
   MetaNetX MNXR7652

3. proline racemase, EC 5.1.1.4
   L-proline <=> D-proline  (cytoplasm)
   Genes: g.212219.CDS.1413 or g.212219.CDS.575
   MetaNetX MNXR5681

4. arginine decarboxylase, EC 4.1.1.19
   L-arginine + H+ => agmatinium(2+) + CO2  (cytoplasm)
   Genes: g.212219.CDS.36
   MetaNetX MNXR778

5. Carbamate kinase, EC 2.7.2.2
   ATP + CO2 + Ammonium <=> ADP + Carbamoyl phosphate + 2 H+  (cytoplasm)
   Genes: g.212219.CDS.806
   MetaNetX MNXR81878

6. L-Erythro-4-Hydroxyglutamate:2-Oxoglutarate Aminotransferase, EC 2.6.1.1
   2-Oxoglutarate + erythro-4-hydroxy-L-glutamate(1-) => 4-hydroxy-2-oxoglutarate(2-) + L-glutamate  (cytoplasm)
   Genes: g.212219.CDS.790 or g.212219.CDS.278 or g.212219.CDS.1485 or g.212219.CDS.1507
   MetaNetX MNXR33771

7. gamma-glutamyl-gamma aminobutyric acid dehydrogenase, EC 1.2.1.-
   gamma-glutamyl-gamma-butyraldehyde + H2O + NADP+ <=> gamma-glutamyl-gamma aminobutyric acid + 2 H+ + NADPH  (cytoplasm)
   Genes: g.212219.CDS.336
   MetaNetX MNXR2598

8. Gamma-glutamyl-gamma aminobutyric acid dehydrogenase, NAD, EC 1.2.1.-
   gamma-glutamyl-gamma-butyraldehyde + H2O + NAD+ <=> gamma-glutamyl-gamma aminobutyric acid + 2 H+ + NADH  (cytoplasm)
   Genes: g.212219.CDS.336
   MetaNetX MNXR85589

9. methylthioadenosine nucleosidase, EC 3.2.2.16
   5-Methylthioadenosine + H2O => 5-Methylthio-D-ribose + Adenine  (cytoplasm)
   Genes: g.212219.CDS.1032 and g.212219.CDS.1032
   MetaNetX MNXR3638

10. ornithine cyclodeaminase, EC 4.3.1.12
   Ornithine => Ammonium + L-proline  (cytoplasm)
   Genes: g.212219.CDS.923
   MetaNetX MNXR83536

11. L-ProlineNADP+ 5-oxidoreductase, EC 1.5.1.2
   NADP+ + L-proline <=> 1-Pyrroline-5-carboxylate + 2 H+ + NADPH  (cytoplasm)
   Genes: g.212219.CDS.522 or g.212219.CDS.485
   MetaNetX MNXR7299

12. L-ProlineNAD+ 5-Oxidoreductase, EC 1.5.1.2, 1.5.99.8
   NAD+ + L-proline => 1-Pyrroline-5-carboxylate + 2 H+ + NADH  (cytoplasm)
   Genes: g.212219.CDS.522 or g.212219.CDS.485
   Rhea 14108; KEGG R01248; MetaNetX MNXR102303

13. L-hydroxyproline oxidase (NAD), reversible, EC 1.5.1.2, 1.5.1.12
   L-1-Pyrroline-3-hydroxy-5-carboxylate + 2 H+ + NADH <=> trans-4-hydroxy-L-proline + NAD+  (cytoplasm)
   Genes: g.212219.CDS.485
   MetaNetX MNXR83126

14. L-hydroxyproline oxidase (NADP), reversible, EC 1.5.1.2, 1.5.1.12
   L-1-Pyrroline-3-hydroxy-5-carboxylate + 2 H+ + NADPH <=> trans-4-hydroxy-L-proline + NADP+  (cytoplasm)
   Genes: g.212219.CDS.485
   MetaNetX MNXR83127

15. Proline dehydrogenase (trans-4-Hydroxy-L-proline), irreversible
   trans-4-hydroxy-L-proline + FAD => L-1-Pyrroline-3-hydroxy-5-carboxylate + FADH2 + H+  (cytoplasm)
   Genes: g.212219.CDS.919

Genes: g.212219.CDS.779, g.212219.CDS.256, g.212219.CDS.1506, g.212219.CDS.1342, g.212219.CDS.1172, g.212219.CDS.18, g.212219.CDS.791, g.212219.CDS.280, g.212219.CDS.816, g.212219.CDS.1551, g.212219.CDS.94, g.212219.CDS.1499, g.212219.CDS.1532, g.212219.CDS.36, g.212219.CDS.806, g.212219.CDS.790, g.212219.CDS.278, g.212219.CDS.1485, g.212219.CDS.1507, g.212219.CDS.336, g.212219.CDS.485, g.212219.CDS.1032, g.212219.CDS.923, g.212219.CDS.522, g.212219.CDS.919, g.212219.CDS.1413, g.212219.CDS.575